Phenylalanine metabolism in Clavibacter sepedonicus
Subsystem of KBase model GCF_000069225.1, a genome-scale metabolic model of Clavibacter sepedonicus. It holds 3 reactions and 4 genes.
The model file names no subsystems; reactions are grouped by the subsystem or pathway that their identifiers have in BiGG, VMH, KEGG or MetaCyc, so a group may be only a fragment of its pathway.

1. 2-phenylacetamide amidohydrolase (rxn01843_c0), EC 3.5.1.4
   H2O + H+ + 2-Phenylacetamide <=> NH3 + PACT  (cytosol)
   Genes: CMS_RS11110

2. (S)-3-hydroxyacyl-CoA:NAD+ oxidoreductase (rxn04750_c0), EC 1.1.1.157, 1.1.1.35
   NAD + 4 H+ + (3S)-3-Hydroxyadipyl-CoA <=> NADH + 3-Oxoadipyl-CoA  (cytosol)
   Genes: CMS_RS08185

3. L-Phenylalanine:2-oxoglutarate aminotransferase (rxn00493_c0), EC 2.6.1.1, 2.6.1.5, 2.6.1.57
   2-Oxoglutarate + L-Phenylalanine <=> L-Glutamate + Phenylpyruvate  (cytosol)
   Genes: CMS_RS08900 and CMS_RS15160